A KEGG organism pathway
Organism: Prevotella herbatica (Prokaryotes > Bacteria > Bacteroidota > Prevotella)
Derived from the reference map by orthology, which does not show that the pathway is active here.

[Reactions]
- 2-Hydroxymuconate <=> gamma-Oxalocrotonate (R03966, EC 5.3.2.6). Catalysed by 4-oxalocrotonate tautomerase: prwr041_18850.
- Glutaconyl-1-CoA => Crotonoyl-CoA. Glutaconyl-1-CoA <=> Crotonoyl-CoA + CO2 (R03028, EC 1.3.8.6, 7.2.4.5). Catalysed by glutaconyl-CoA/methylmalonyl-CoA decarboxylase subunit gamma: prwr041_24040.

This pathway is Benzoate degradation - Prevotella herbatica.
KEGG pathway pher00362
Class: Metabolism > Xenobiotics biodegradation and metabolism
